# Nutrient uptake > sulfur assimilation > sulfate assimilation > ATP sulfurylase (APS)

Organism: Lactuca sativa
Source: MapMan bin assignment (PLAZA 5.0)

Genes assigned to this bin (2):
- Lsat_1_v5_gn_2_8321
- Lsat_1_v5_gn_5_146820

Identifier: 25.2.1.1
Parent bin: Nutrient uptake > sulfur assimilation > sulfate assimilation
